# Protein modification > glycosylation > N-linked glycosylation > complex N-glycan maturation > N-acetylglucosamine transferase (GnT-I)

Organism: Acer truncatum
Source: MapMan bin assignment (PLAZA 5.0)

Genes assigned to this bin (1):
- Atru.chr5.3533

Identifier: 18.1.1.6.5
Parent bin: Protein modification > glycosylation > N-linked glycosylation > complex N-glycan maturation
